One subsystem of ecModel_batch_improved (Yeast-Species-GEMs, ec_Naumovozyma_castellii_GEM), a genome-scale metabolic model of Naumovozyma castellii: 36 reactions and 23 genes.

1. catalase, EC 1.11.1.6
   2 hydrogen peroxide → 2 H2O + oxygen  (cytoplasm)
   Genes: G0VFC3_NAUCC

2. L-lactaldehyde:NADP+ 1-oxidoreductase, EC 1.1.1.-, 1.1.1.21, 1.1.1.265, 1.1.1.283
   H+ + methylglyoxal + NADPH → (S)-lactaldehyde + NADP(+)  (cytoplasm)
   Genes: NCAS0D03480 or Naumovozyma_castellii@Seq_1452 or G0V6X6_NAUCC or NCAS0A03090 or NCAS0C05270 or NCAS0G03820 or NCAS0D02420 or NCAS0H00790 or NCAS0A03400 or NCAS0D04850 or NCAS0A07210 or NCAS0C05980 or G0VII4_NAUCC

3. phosphatidylinositol 4-kinase (1-16:0, 2-16:1), cell envelope, EC 2.7.1.67
   ATP + 1-phosphatidyl-1D-myo-inositol (1-16:0, 2-16:1) → H+ + ADP + 1-phosphatidyl-1D-myo-inositol 4-phosphate (1-16:0, 2-16:1)  (cell envelope)
   Genes: G0V7R2_NAUCC or G0V6Q5_NAUCC

4. PI 4-P 5-kinase (1-16:0, 2-16:1), cell envelope, EC 2.7.1.68
   ATP + 1-phosphatidyl-1D-myo-inositol 4-phosphate (1-16:0, 2-16:1) → H+ + ADP + 1-phosphatidyl-1D-myo-inositol 4,5-bisphosphate (1-16:0, 2-16:1)  (cell envelope)
   Genes: G0VBQ0_NAUCC

5. phosphatidylinositol 4-kinase (1-16:1, 2-16:1), cell envelope, EC 2.7.1.67
   ATP + 1-phosphatidyl-1D-myo-inositol (1-16:1, 2-16:1) → H+ + ADP + 1-phosphatidyl-1D-myo-inositol 4-phosphate (1-16:1, 2-16:1)  (cell envelope)
   Genes: G0V7R2_NAUCC or G0V6Q5_NAUCC

6. PI 4-P 5-kinase (1-16:1, 2-16:1), cell envelope, EC 2.7.1.68
   ATP + 1-phosphatidyl-1D-myo-inositol 4-phosphate (1-16:1, 2-16:1) → H+ + ADP + 1-phosphatidyl-1D-myo-inositol 4,5-bisphosphate (1-16:1, 2-16:1)  (cell envelope)
   Genes: G0VBQ0_NAUCC

7. phosphatidylinositol 4-kinase (1-18:0, 2-16:1), cell envelope, EC 2.7.1.67
   ATP + 1-phosphatidyl-1D-myo-inositol (1-18:0, 2-16:1) → H+ + ADP + 1-phosphatidyl-1D-myo-inositol 4-phosphate (1-18:0, 2-16:1)  (cell envelope)
   Genes: G0V7R2_NAUCC or G0V6Q5_NAUCC

8. PI 4-P 5-kinase (1-18:0, 2-16:1), cell envelope, EC 2.7.1.68
   ATP + 1-phosphatidyl-1D-myo-inositol 4-phosphate (1-18:0, 2-16:1) → H+ + ADP + 1-phosphatidyl-1D-myo-inositol 4,5-bisphosphate (1-18:0, 2-16:1)  (cell envelope)
   Genes: G0VBQ0_NAUCC

9. phosphatidylinositol 4-kinase (1-18:1, 2-16:1), cell envelope, EC 2.7.1.67
   ATP + 1-phosphatidyl-1D-myo-inositol (1-18:1, 2-16:1) → H+ + ADP + 1-phosphatidyl-1D-myo-inositol 4-phosphate (1-18:1, 2-16:1)  (cell envelope)
   Genes: G0V7R2_NAUCC or G0V6Q5_NAUCC

10. PI 4-P 5-kinase (1-18:1, 2-16:1), cell envelope, EC 2.7.1.68
   ATP + 1-phosphatidyl-1D-myo-inositol 4-phosphate (1-18:1, 2-16:1) → H+ + ADP + 1-phosphatidyl-1D-myo-inositol 4,5-bisphosphate (1-18:1, 2-16:1)  (cell envelope)
   Genes: G0VBQ0_NAUCC

11. phosphatidylinositol 4-kinase (1-16:0, 2-18:1), cell envelope, EC 2.7.1.67
   ATP + 1-phosphatidyl-1D-myo-inositol (1-16:0, 2-18:1) → H+ + ADP + 1-phosphatidyl-1D-myo-inositol 4-phosphate (1-16:0, 2-18:1)  (cell envelope)
   Genes: G0V7R2_NAUCC or G0V6Q5_NAUCC

12. PI 4-P 5-kinase (1-16:0, 2-18:1), cell envelope, EC 2.7.1.68
   ATP + 1-phosphatidyl-1D-myo-inositol 4-phosphate (1-16:0, 2-18:1) → H+ + ADP + 1-phosphatidyl-1D-myo-inositol 4,5-bisphosphate (1-16:0, 2-18:1)  (cell envelope)
   Genes: G0VBQ0_NAUCC

13. phosphatidylinositol 4-kinase (1-16:1, 2-18:1), cell envelope, EC 2.7.1.67
   ATP + 1-phosphatidyl-1D-myo-inositol (1-16:1, 2-18:1) → H+ + ADP + 1-phosphatidyl-1D-myo-inositol 4-phosphate (1-16:1, 2-18:1)  (cell envelope)
   Genes: G0V7R2_NAUCC or G0V6Q5_NAUCC

14. PI 4-P 5-kinase (1-16:1, 2-18:1), cell envelope, EC 2.7.1.68
   ATP + 1-phosphatidyl-1D-myo-inositol 4-phosphate (1-16:1, 2-18:1) → H+ + ADP + 1-phosphatidyl-1D-myo-inositol 4,5-bisphosphate (1-16:1, 2-18:1)  (cell envelope)
   Genes: G0VBQ0_NAUCC

15. phosphatidylinositol 4-kinase (1-18:0, 2-18:1), cell envelope, EC 2.7.1.67
   ATP + 1-phosphatidyl-1D-myo-inositol (1-18:0, 2-18:1) → H+ + ADP + 1-phosphatidyl-1D-myo-inositol 4-phosphate (1-18:0, 2-18:1)  (cell envelope)
   Genes: G0V7R2_NAUCC or G0V6Q5_NAUCC

16. PI 4-P 5-kinase (1-18:0, 2-18:1), cell envelope, EC 2.7.1.68
   ATP + 1-phosphatidyl-1D-myo-inositol 4-phosphate (1-18:0, 2-18:1) → H+ + ADP + 1-phosphatidyl-1D-myo-inositol 4,5-bisphosphate (1-18:0, 2-18:1)  (cell envelope)
   Genes: G0VBQ0_NAUCC

17. phosphatidylinositol 4-kinase (1-18:1, 2-18:1), cell envelope, EC 2.7.1.67
   ATP + 1-phosphatidyl-1D-myo-inositol (1-18:1, 2-18:1) → H+ + ADP + 1-phosphatidyl-1D-myo-inositol 4-phosphate (1-18:1, 2-18:1)  (cell envelope)
   Genes: G0V7R2_NAUCC or G0V6Q5_NAUCC

18. PI 4-P 5-kinase (1-18:1, 2-18:1), cell envelope, EC 2.7.1.68
   ATP + 1-phosphatidyl-1D-myo-inositol 4-phosphate (1-18:1, 2-18:1) → H+ + ADP + 1-phosphatidyl-1D-myo-inositol 4,5-bisphosphate (1-18:1, 2-18:1)  (cell envelope)
   Genes: G0VBQ0_NAUCC

19. PI 4-P 5-kinase (1-16:0, 2-16:1), nucleus, EC 2.7.1.68
   ATP + 1-phosphatidyl-1D-myo-inositol 4-phosphate (1-16:0, 2-16:1) → ADP + H+ + 1-phosphatidyl-1D-myo-inositol 4,5-bisphosphate (1-16:0, 2-16:1)  (nucleus)
   Genes: G0VBQ0_NAUCC

20. PI 4-P 5-kinase (1-16:1, 2-16:1), nucleus, EC 2.7.1.68
   ATP + 1-phosphatidyl-1D-myo-inositol 4-phosphate (1-16:1, 2-16:1) → ADP + H+ + 1-phosphatidyl-1D-myo-inositol 4,5-bisphosphate (1-16:1, 2-16:1)  (nucleus)
   Genes: G0VBQ0_NAUCC

21. PI 4-P 5-kinase (1-18:0, 2-16:1), nucleus, EC 2.7.1.68
   ATP + 1-phosphatidyl-1D-myo-inositol 4-phosphate (1-18:0, 2-16:1) → ADP + H+ + 1-phosphatidyl-1D-myo-inositol 4,5-bisphosphate (1-18:0, 2-16:1)  (nucleus)
   Genes: G0VBQ0_NAUCC

22. PI 4-P 5-kinase (1-18:1, 2-16:1), nucleus, EC 2.7.1.68
   ATP + 1-phosphatidyl-1D-myo-inositol 4-phosphate (1-18:1, 2-16:1) → ADP + H+ + 1-phosphatidyl-1D-myo-inositol 4,5-bisphosphate (1-18:1, 2-16:1)  (nucleus)
   Genes: G0VBQ0_NAUCC

23. PI 4-P 5-kinase (1-16:0, 2-18:1), nucleus, EC 2.7.1.68
   ATP + 1-phosphatidyl-1D-myo-inositol 4-phosphate (1-16:0, 2-18:1) → ADP + H+ + 1-phosphatidyl-1D-myo-inositol 4,5-bisphosphate (1-16:0, 2-18:1)  (nucleus)
   Genes: G0VBQ0_NAUCC

24. PI 4-P 5-kinase (1-16:1, 2-18:1), nucleus, EC 2.7.1.68
   ATP + 1-phosphatidyl-1D-myo-inositol 4-phosphate (1-16:1, 2-18:1) → ADP + H+ + 1-phosphatidyl-1D-myo-inositol 4,5-bisphosphate (1-16:1, 2-18:1)  (nucleus)
   Genes: G0VBQ0_NAUCC

25. PI 4-P 5-kinase (1-18:0, 2-18:1), nucleus, EC 2.7.1.68
   ATP + 1-phosphatidyl-1D-myo-inositol 4-phosphate (1-18:0, 2-18:1) → ADP + H+ + 1-phosphatidyl-1D-myo-inositol 4,5-bisphosphate (1-18:0, 2-18:1)  (nucleus)
   Genes: G0VBQ0_NAUCC

26. PI 4-P 5-kinase (1-18:1, 2-18:1), nucleus, EC 2.7.1.68
   ATP + 1-phosphatidyl-1D-myo-inositol 4-phosphate (1-18:1, 2-18:1) → ADP + H+ + 1-phosphatidyl-1D-myo-inositol 4,5-bisphosphate (1-18:1, 2-18:1)  (nucleus)
   Genes: G0VBQ0_NAUCC

27. 1,3-beta-glucan synthase (arm)
   UDP-D-glucose → pmet_r_0005  (cytoplasm)
   Genes: (G0VE27_NAUCC and G0VAQ8_NAUCC) or (G0V5M4_NAUCC and G0VAQ8_NAUCC) or (G0VKL8_NAUCC and G0VAQ8_NAUCC) or G0VE27_NAUCC or G0V5M4_NAUCC or G0VKL8_NAUCC

28. 1,3-beta-glucan synthase (No1)
   pmet_r_0005 [cytoplasm] + 2.0129e-05 prot_G0VAQ8 [cytoplasm] + 2.0129e-05 prot_G0VE27 [cytoplasm] → (1->3)-beta-D-glucan [cell envelope] + H+ [cytoplasm] + UDP [cytoplasm]
   Genes: G0VE27_NAUCC and G0VAQ8_NAUCC

29. 1,3-beta-glucan synthase (No2)
   pmet_r_0005 [cytoplasm] + 2.0129e-05 prot_G0VAQ8 [cytoplasm] + 2.0129e-05 prot_G0V5M4 [cytoplasm] → (1->3)-beta-D-glucan [cell envelope] + H+ [cytoplasm] + UDP [cytoplasm]
   Genes: G0V5M4_NAUCC and G0VAQ8_NAUCC

30. 1,3-beta-glucan synthase (No3)
   pmet_r_0005 [cytoplasm] + 2.0129e-05 prot_G0VAQ8 [cytoplasm] + 2.0129e-05 prot_G0VKL8 [cytoplasm] → (1->3)-beta-D-glucan [cell envelope] + H+ [cytoplasm] + UDP [cytoplasm]
   Genes: G0VKL8_NAUCC and G0VAQ8_NAUCC

31. 1,3-beta-glucan synthase (No4)
   pmet_r_0005 [cytoplasm] + 2.0129e-05 prot_G0VE27 [cytoplasm] → (1->3)-beta-D-glucan [cell envelope] + H+ [cytoplasm] + UDP [cytoplasm]
   Genes: G0VE27_NAUCC

32. 1,3-beta-glucan synthase (No5)
   pmet_r_0005 [cytoplasm] + 2.0129e-05 prot_G0V5M4 [cytoplasm] → (1->3)-beta-D-glucan [cell envelope] + H+ [cytoplasm] + UDP [cytoplasm]
   Genes: G0V5M4_NAUCC

33. 1,3-beta-glucan synthase (No6)
   pmet_r_0005 [cytoplasm] + 2.0129e-05 prot_G0VKL8 [cytoplasm] → (1->3)-beta-D-glucan [cell envelope] + H+ [cytoplasm] + UDP [cytoplasm]
   Genes: G0VKL8_NAUCC

34. catalase (No1)
   2 hydrogen peroxide [peroxisome] + 2.2222e-09 prot_G0VBK4 [cytoplasm] → 2 H2O [peroxisome] + oxygen [peroxisome]
   Genes: G0VBK4_NAUCC

35. glycerol-3-phosphate dehydrogenase (NAD) (No1)
   dihydroxyacetone phosphate + H+ + NADH + 7.1225e-07 prot_G0VK39 → glycerol 3-phosphate + NAD  (cytoplasm)
   Genes: NCAS0I02050

36. glycerol-3-phosphate dehydrogenase (NAD) (No1)
   dihydroxyacetone phosphate [mitochondrion] + H+ [mitochondrion] + NADH [mitochondrion] + 7.1225e-07 prot_G0VK39 [cytoplasm] → glycerol 3-phosphate [mitochondrion] + NAD [mitochondrion]
   Genes: NCAS0I02050

Subsystem: MAPK signaling pathway - yeast